Path2Models BMID000000141556: Synthesis and degradation of ketone bodies
Organism: Bradyrhizobium sp. S23321
4 reactions and 15 genes.
The model assigns no subsystems; reactions are grouped by the KEGG pathway of their KEGG reaction, so a group may be only a fragment of its pathway. Arrows are two-way because the pipeline did not curate directions.

reaction | equation | compartment | EC | gene rule | PMID
MNXR943_i: (R)-3-Hydroxybutanoate:NAD+ oxidoreductase | (R)-3-hydroxybutanoate + NAD(+) <=> H(+) + NADH(2-) + acetoacetate | intracellular | 1.1.1.30 | S23_10520 or S23_19880 | -
MNXR2984_i: (S)-3-hydroxy-3-methylglutaryl-CoA acetoacetate-lyase (acetyl-CoA-forming) | acetoacetate + acetyl-CoA(4-) <=> (3S)-3-hydroxy-3-methylglutaryl-CoA(5-) | intracellular | 4.1.3.4 | S23_37690 | -
MNXR3946_i: succinyl-CoA:acetoacetate CoA-transferase | acetoacetate + succinyl-CoA(5-) <=> acetoacetyl-CoA(4-) + succinate(2-) | intracellular | 2.8.3.5 | S23_12290 or S23_12300 | -
MNXR341_i: Acetyl-CoA:acetyl-CoA C-acetyltransferase | CoA + acetoacetyl-CoA(4-) <=> 2 acetyl-CoA(4-) | intracellular | 2.3.1.16, 2.3.1.9 | S23_05760 or S23_07760 or S23_21190 or S23_29420 or S23_42900 or S23_43100 or S23_50770 or S23_55830 or S23_60100 or S23_63670 | -

Genes: S23_05760, S23_07760, S23_21190, S23_29420, S23_42900, S23_43100, S23_50770, S23_55830, S23_60100, S23_63670, S23_37690, S23_10520, S23_19880, S23_12290, S23_12300